Starch and sucrose metabolism in Lentilactobacillus sunkii
Subsystem of Lactobacillus sunkii strain CG_D (Tjmoutinho/Lactobacillus), a genome-scale metabolic model of Lentilactobacillus sunkii. It holds 8 reactions and 8 genes.
The model file names no subsystems; reactions are grouped by the subsystem or pathway that their identifiers have in BiGG, VMH, KEGG or MetaCyc, so a group may be only a fragment of its pathway.

reaction | equation | compartment | EC | gene rule | PMID
rxn01966_c: alpha,alpha-Trehalose:orthophosphate beta-D-glucosyltransferase | Phosphate + TRHL <=> D-Glucose + beta-D-Glucose 1-phosphate | cytosol | 2.4.1.64 | 481719_._3_._peg_._784 | -
rxn01132_c: Maltose:phosphate 1-beta-D-glucosyltransferase | Phosphate + Maltose <=> D-Glucose + beta-D-Glucose 1-phosphate | cytosol | 2.4.1.8 | 481719_._3_._peg_._784 | -
rxn05746_c: Maltodextrin glucosidase (maltotriose) | H2O + Amylotriose <=> D-Glucose + Maltose | cytosol | 2.4.1.8, 3.2.1.20 | 481719_._3_._peg_._946 | -
rxn06094_c: Dextrin 6-alpha-D-glucanohydrolase | H2O + Starch <=> D-Glucose + Amylose | cytosol | 3.2.1.33 | 481719_._3_._peg_._216 | -
rxn00007_c: alpha,alpha-Trehalose glucohydrolase | H2O + TRHL <=> 2 D-Glucose | cytosol | 3.2.1.28 | 481719_._3_._peg_._266 or 481719_._3_._peg_._962 | -
rxn00022_c: maltose glucohydrolase | H2O + Maltose => 2 D-Glucose | cytosol | 3.2.1.20 | 481719_._3_._peg_._946 or 481719_._3_._peg_._972 | -
rxn01967_c: beta-D-Glucose 1-phosphate 1,6-phosphomutase | beta-D-Glucose 1-phosphate <=> beta-D-Glucose 6-phosphate | cytosol | 5.4.2.6 | 481719_._3_._peg_._1394 or 481719_._3_._peg_._1394 | -
rxn00577_c: sucrose:phosphate alpha-D-glucosyltransferase | Phosphate + Sucrose <=> D-Fructose + Glucose-1-phosphate | cytosol | 2.4.1.7 | 481719_._3_._peg_._973 | -